# Lipid metabolism > glycerolipid biosynthesis > phosphatidate

Organism: Gossypium hirsutum
Source: MapMan bin assignment (PLAZA 5.0)

Lipid metabolism > glycerolipid biosynthesis > phosphatidate > plastidial phosphatidate biosynthesis (12):
Gohir.A08G153600, Gohir.D11G030600, Gohir.A11G028600, Gohir.A03G000032, Gohir.D05G054900, Gohir.D08G174500, Gohir.D03G176300, Gohir.D04G012900, Gohir.D06G098450, Gohir.A05G402600, Gohir.A05G053300, Gohir.A06G097800

Lipid metabolism > glycerolipid biosynthesis > phosphatidate > endoplasmic reticulum phosphatidate biosynthesis (31):
- Gohir.A01G196300
- Gohir.A03G209200
- Gohir.A04G089100
- Gohir.A04G125200
- Gohir.A05G348800
- Gohir.A06G012100
- Gohir.A06G158400
- Gohir.A08G013550
- Gohir.A09G121200
- Gohir.A09G124200
- Gohir.A09G164000
- Gohir.A10G129900
- Gohir.A10G221300
- Gohir.A11G089400
- Gohir.A13G048300
- Gohir.D01G186600
- Gohir.D02G230900
- Gohir.D04G063700
- Gohir.D04G129300
- Gohir.D04G170000
- Gohir.D06G009500
- Gohir.D06G164300
- Gohir.D08G024000
- Gohir.D09G117300
- Gohir.D09G121000
- Gohir.D09G159500
- Gohir.D10G136500
- Gohir.D10G233500
- Gohir.D11G072200
- Gohir.D11G093700
- Gohir.D13G046700

Lipid metabolism > glycerolipid biosynthesis > phosphatidate > mitochondrial lysophosphatidate biosynthesis (7):
Gohir.A06G039800, Gohir.A08G120100, Gohir.A08G205000, Gohir.A12G090800, Gohir.D06G040700, Gohir.D08G141100, Gohir.D12G088000

Lipid metabolism > glycerolipid biosynthesis > phosphatidate > diacylglycerol kinase (16):
- Gohir.D13G215400
- Gohir.D13G064700
- Gohir.A13G211400
- Gohir.A05G006300
- Gohir.A01G069500
- Gohir.A07G069200
- Gohir.A12G136500
- Gohir.A13G057300
- Gohir.D07G073600
- Gohir.D12G140500
- Gohir.D08G255400
- Gohir.A12G181300
- Gohir.A08G235000
- Gohir.D12G184100
- Gohir.D05G007200
- Gohir.D01G056850

Lipid metabolism > glycerolipid biosynthesis > phosphatidate > lyso-glycerophospholipid acyltransferase (3):
- Gohir.D02G101400
- Gohir.D08G007800
- Gohir.A08G000048

Identifier: 5.2.1
Parent bin: Lipid metabolism > glycerolipid biosynthesis
Child terms with annotated genes: Lipid metabolism > glycerolipid biosynthesis > phosphatidate > plastidial phosphatidate biosynthesis (12); Lipid metabolism > glycerolipid biosynthesis > phosphatidate > endoplasmic reticulum phosphatidate biosynthesis (31); Lipid metabolism > glycerolipid biosynthesis > phosphatidate > mitochondrial lysophosphatidate biosynthesis (7); Lipid metabolism > glycerolipid biosynthesis > phosphatidate > diacylglycerol kinase (16); Lipid metabolism > glycerolipid biosynthesis > phosphatidate > lyso-glycerophospholipid acyltransferase (3)
